23S rRNA modification in Desulfosporosinus orientis DSM 765

Genome GCF_000235605.1 (Clostridia); 7 of 12 orthologous groups present.

- RlmK, 23S rRNA G2069 N7-methylase RlmK or C1962 C5-methylase RlmI (COG1092; EC 2.1.1.264): DESOR_RS16155 (WP_014185651.1, 425 aa)
- RlmL, 23S rRNA G2445 N2-methylase RlmL (COG0116; EC 2.1.1.173): DESOR_RS15990 (WP_014185618.1, 380 aa)
- RlmN, 23S rRNA A2503 and tRNA A37 adenine C2-methylase RlmN (COG0820; EC 2.1.1.192): DESOR_RS09880 (WP_014184451.1, 352 aa), DESOR_RS22730 (WP_085929342.1, 357 aa)
- RlhA, 23S rRNA C2501 and tRNA U34 5'-hydroxylation protein RlhA/YrrN/YrrO (COG0826): DESOR_RS00770 (WP_014182713.1, 855 aa), DESOR_RS04800 (WP_014183480.1, 419 aa), DESOR_RS13775 (WP_014185195.1, 329 aa)
- RluA, 23S rRNA- or tRNA-specific pseudouridine synthase RluA (COG0564; EC 5.4.99.28;EC 5.4.99.29): DESOR_RS16995 (WP_014185816.1, 297 aa), DESOR_RS17565 (WP_014185928.1, 304 aa), DESOR_RS23000 (WP_014186994.1, 339 aa)
- MrnC, 23S rRNA maturation mini-RNase III (COG1939; EC 3.1.26.-): DESOR_RS01105 (WP_014182773.1, 130 aa)
- YhaM, 23S rRNA maturation 3'-5' exoribonuclease YhaM (COG3481): DESOR_RS03520 (WP_014183233.1, 309 aa)
Not found in this genome: RlmE (COG0293), RlmF (COG3129), RlmH (COG1576), RlmJ (COG2961), RlmM (COG2933)
